Pathway: Two-component system - Erwinia billingiae
KEGG pathway ebi02020
Organism: Erwinia billingiae (Prokaryotes > Bacteria > Enterobacteria > Erwinia)
Derived from the reference map by orthology, which does not show that the pathway is active here.
Class: Environmental Information Processing > Signal transduction

Interactions and regulation (reference wiring, genes placed by orthology)
* Orthophosphate is linked to phoR (relation type not given).
* phoR activates phoB by phosphorylation.
* phoB induces expression of phoA.
* Nitrate/Nitrite is linked to EbC_33270 [narQ] (relation type not given).
* EbC_33270 [narQ] activates narL by phosphorylation.
* narL represses expression of EbC_04400 [frdA], frdB, frdC and EbC_04370 [frdD].
* narL induces expression of narG, narY, narJ and narI.
* Magnesium cation is linked to phoQ (relation type not given).
* phoQ activates phoP by phosphorylation.
* phoP induces expression of pagC.
* Polymyxin B is linked to phoQ (relation type not given).
* Potassium cation is linked to envZ (relation type not given).
* envZ activates EbC_42030 [ompR] by phosphorylation.
* EbC_42030 [ompR] induces expression of ompC and ompF/phoE.
* rstB activates rstA by phosphorylation.
* cpxA activates cpxR by phosphorylation.
* cpxR induces expression of gsrA and yqjB.
* yqjB activates envZ.
* D-Glucose is linked to the complex of rcsC + rcsF (relation type not given).
* The complex of rcsC + rcsF activates rcsD by phosphorylation.
* rcsD activates the complex of rcsA + rcsB/EbC_11820 [rcsB]/EbC_18140 [rcsB] by phosphorylation.
* sdiA activates EbC_15750 [uvrY].
* csrA induces expression of barA.
* barA activates EbC_15750 [uvrY] by phosphorylation.
* Fe3+ is linked to pmrB (relation type not given).
* pmrB activates pmrA by phosphorylation.
* pmrA induces expression of arnB.
* Copper is linked to EbC_09010 [cusS]/EbC_25580 [cusS] (relation type not given).
* EbC_09010 [cusS]/EbC_25580 [cusS] activates copR/EbC_09000 [cusR] by phosphorylation.
* baeS activates baeR by phosphorylation.
* baeR induces expression of mdtD and acrB.
* baeR represses expression of mdtA, mdtB and mdtC/acrF.
* EbC_18030 [evgS]/EbC_18050 [evgS]/EbC_13180 [evgS] activates EbC_18020 [evgA] by phosphorylation.
* EbC_13190 [fimZ] induces expression of ampC.
* L-Noradrenaline/L-Adrenaline activates qseC.
* qseC activates qseB by phosphorylation.
* qseB induces expression of fliC, fliA, motA, flhD and flhC.
* Potassium cation activates kdpD.
* kdpD activates EbC_12810 [kdpE] by phosphorylation.
* EbC_12810 [kdpE] induces expression of kdpA, kdpB and kdpC.
* Ubiquinone/Menaquinone/2-Demethylmenaquinone inhibits arcB.
* arcB activates arcA by phosphorylation.
* glnD activates glnB.
* glnB activates ntrB.
* ntrB activates ntrC by phosphorylation.
* ntrC induces expression of glnA/EbC_17280 [glnA].
* Nitrogen is linked to ntrB (relation type not given).
* L-Noradrenaline/L-Adrenaline is linked to qseC (relation type not given).
* qseC indirectly activates EbC_33990 [glrK].
* EbC_33990 [glrK] activates the complex of EbC_33970 [glrR] + rpoN by phosphorylation.
* The complex of cheA + tsr group (tsr, cheD, tar, tap, EbC_03660 [aer], EbC_04790 [tsr], EbC_45290 [tar], EbC_pEb17200840 [tar], EbC_44400 [tar], EbC_17630 [trg], EbC_04620 [mcp], EbC_13800 [mcp], EbC_13510 [mcp], EbC_21000 [mcp], EbC_21960 [mcp], EbC_20190 [mcp], EbC_37780 [mcp], EbC_pEb17200520 [mcp], EbC_pEb17200750 [mcp], EbC_pEb17200920 [mcp]) + cheW activates cheY, cheB and EbC_11920 [cheV] by phosphorylation.
* cheB inhibits tsr group by demethylation.
* cheR activates tsr group by methylation.
* Fumarate is linked to dcuS (relation type not given).
* dcuS activates dcuR by phosphorylation.
* flgM inhibits fliA.

Genes
* phoR (EbC_09670): Phosphate regulon histidine kinase [K07636; EC 2.7.13.3]
* phoB (EbC_09660): Response regulator in two-component regulatory system with PhoR [K07657]
* phoA (EbC_26210): Alkaline phosphatase [K01077; EC 3.1.3.1]
* EbC_09680: phosphate binding protein [K02040]
* pstS (EbC_45790): Periplasmic phosphate binding protein [K02040]
* phoQ (EbC_16870): Virulence associated sensor histidine kinase [K07637; EC 2.7.13.3]
* phoP (EbC_16880): DNA-binding transcriptional regulator [K07660]
* pagC (EbC_37210): virulence membrane protein [K07804]
* envZ (EbC_42020): Osmolarity sensor protein [K07638; EC 2.7.13.3]
* EbC_42030: Transcriptional regulator, OmpR-family [K07659]
* ompC (EbC_30300): Outer membrane protein C [K09475]
* ompF (EbC_15210): Outer membrane protein F [K09476]
* phoE (EbC_17390): Outer membrane pore protein E [K09476]
* phoE (EbC_18550): Outer membrane pore protein E, porin formation [K09476]
* phoE (EbC_18570): Outer membrane pore protein E, porin formation [K09476]
* cpxA (EbC_00900): Sensory kinase in two-component regulatory system with CpxR [K07640; EC 2.7.13.3]
* cpxR (EbC_00910): Two-component response regulator [K07662]
* yqjB (EbC_05100): outer membrane protein YqjB [K25864]
* rstB (EbC_19980): Two-component regulatory system, sensor kinase [K07639; EC 2.7.13.3]
* rstA (EbC_19990): Response regulator in two-component regulatory system with RstB [K07661]
* gsrA (EbC_08040): Global stress requirement protein GsrA [K04771; EC 3.4.21.107]
* baeS (EbC_29570): Two-component system sensor histidine kinase [K07642; EC 2.7.13.3]
* baeR (EbC_29580): Two-component system response regulator [K07664]
* mdtA (EbC_29530): Multidrug resistance protein [K07799]
* mdtA (EbC_35960): multidrug resistance protein [K07799]
* mdtB (EbC_29540): Multidrug resistance protein [K07788]
* mdtB (EbC_35950): Multidrug resistance protein [K07788]
* mdtC (EbC_29550): Multidrug resistance protein [K07789]
* acrF (EbC_35940): Multidrug resistance protein [K07789]
* mdtD (EbC_29560): multidrug efflux system protein [K18326]
* acrB (EbC_33280): Acriflavine resistance protein B [K18324]
* pmrB (EbC_40150): Two-component system sensor protein [K07643; EC 2.7.13.3]
* pmrA (EbC_40140): Two-component system response regulator [K07771]
* arnB (EbC_12110): UDP-4-amino-4-deoxy-L-arabinose-oxoglutarate aminotransferase [K07806; EC 2.6.1.87]
* EbC_09010: Sensor protein [K07644; EC 2.7.13.3]
* EbC_25580: Two-component system sensor histidine kinase [K07644; EC 2.7.13.3]
* EbC_09000: Two component heavy metal response transcriptional regulator [K07665]
* copR (EbC_25590): Transcriptional activator [K07665]
* qseC (EbC_00070): Sensor protein [K07645; EC 2.7.13.3]
* qseB (EbC_00080): Two-component system response regulator [K07666]
* flhD (EbC_25420): Flagellar transcriptional activator [K02403]
* flhC (EbC_25410): Regulator of flagellar biosynthesis [K02402]
* fliC (EbC_26380): Flagellin [K02406]
* fliA (EbC_26350): RNA polymerase sigma factor for flagellar operon [K02405]
* motA (EbC_25400): Flagellar motor protein [K02556]
* kdpD (EbC_43370): Sensor protein [K07646; EC 2.7.13.3]
* EbC_12810: transcriptional regulator [K07667]
* kdpA (EbC_43400): Potassium-transporting ATPase, A chain [K01546]
* kdpB (EbC_43390): Potassium-transporting ATPase, B chain [K01547; EC 7.2.2.6]
* kdpC (EbC_43380): Potassium-transporting ATPase, C chain [K01548]
* arcB (EbC_40450): Aerobic respiration control sensor protein [K07648; EC 2.7.13.3]
* arcA (EbC_06580): Response regulator (OmpR family) in two-component regulatory system with ArcB (Or CpxA), regulates genes in aerobic pathways [K07773]
* dnaA (EbC_45660): Chromosomal replication initiator protein [K02313]
* fepA (EbC_40160): ferrienterobactin receptor [K19611]
* dcuS (EbC_17580): Response regulator in two-component regulatory system with DcuR [K07701; EC 2.7.13.3]
* dcuR (EbC_17570): Response regulator in two-component regulatory system with DcuS [K07703]
* sfcA (EbC_29780): NAD-dependent malic enzyme [K00027; EC 1.1.1.38]
* narL (EbC_35070): transcriptional regulator [K07684]
* EbC_33270: nitrate/nitrite sensor histidine kinase [K07674; EC 2.7.13.3]
* narG (EbC_35050): Nitrate reductase 1 alpha chain [K00370; EC 1.7.5.1, 1.7.99.-]
* narY (EbC_35040): Nitrate reductase 1 beta chain [K00371; EC 1.7.5.1, 1.7.99.-]
* narI (EbC_35020): Nitrate reductase 1 gamma chain [K00374; EC 1.7.5.1, 1.7.99.-]
* narJ (EbC_35030): nitrate reductase 1 delta chain [K00373]
* EbC_04400: Fumarate reductase, flavoprotein subunit [K00244; EC 1.3.5.1]
* frdB (EbC_04390): Succinate dehydrogenase [K00245; EC 1.3.5.1]
* frdC (EbC_04380): Fumarate reductase, cytochrome b subunit [K00246]
* EbC_04370: uncharacterized protein [K00247]
* rcsF (EbC_08350): Regulator in colanic acid synthesis; overexpression confers mucoid phenotype, increases capsule synthesis [K06080]
* rcsC (EbC_30390): Capsular synthesis regulator component C [K07677; EC 2.7.13.3]
* rcsD (EbC_30370): phosphotransfer intermediate protein in two-component regulatory system with RcsBC [K07676; EC 2.7.13.3]
* rcsA (EbC_26690): Colanic acid capsular biosynthesis activation protein A [K07781]
* rcsB (EbC_30380): Capsular synthesis regulator component B [K07687]
* EbC_11820: transcriptional regulator, LuxR family [K07687]
* EbC_18140: transcriptional regulator, LuxR family [K07687]
* barA (EbC_35490): Signal transduction histidine-protein kinase [K07678; EC 2.7.13.3]
* EbC_15750: Response regulator protein [K07689]
* sdiA (EbC_15710): Regulatory protein [K07782]
* csrA (EbC_34800): Carbon storage regulator [K03563]
* EbC_18030: Sensor protein [K07679; EC 2.7.13.3]
* EbC_18050: sensor hybrid histidine kinase [K07679; EC 2.7.13.3]
* EbC_13180: Hpt sensor hybrid histidine kinase [K07679; EC 2.7.13.3]
* EbC_18020: Two component transcriptional regulator, LuxR family [K07690]
* EbC_13190: Two component transcriptional regulator, LuxR family [K07688]
* ampC (EbC_38530): Beta-lactamase [K01467; EC 3.5.2.6]
* csuE (EbC_38210): Type I pili, Chaperone-usher pili assembly system) [K27078]
* csuB (EbC_38180): Type I pili (Chaperone-usher pili assembly system) [K27078]
* csuA (EbC_38170): Type I pili (Chaperone-usher pili assembly system) [K27078]
* csuC (EbC_38190): Type I pili (Chaperone-usher pili assembly system) [K07346]
* bcfB (EbC_11320): Fimbrial chaperone protein [K07346]
* EbC_18170: Fimbrial usher protein [K07347]
* EbC_11330: Outer membrane usher protein, fimbrial-like [K07347]
* EbC_21750: Fimbrial biogenesis outer membrane usher protein [K07347]
* EbC_35130: putative fimbrial usher protein [K07347]
* csuD (EbC_38200): Type I pili (Chaperone-usher pili assembly system) [K07347]
* glnD (EbC_08080): [Protein-PII] uridylyltransferase [K00990; EC 2.7.7.59]
* glnB (EbC_33960): Nitrogen regulatory protein P-II [K04751]
* ntrB (EbC_00310): Two-component nitrogen regulation protein [K07708; EC 2.7.13.3]
* ntrC (EbC_00300): Nitrogen assimilation regulatory protein [K07712]
* glnA (EbC_00320): Glutamine synthetase [K01915; EC 6.3.1.2]
* EbC_17280: L-glutamine synthetase [K01915; EC 6.3.1.2]
* dctA (EbC_43880): Aerobic C4-dicarboxylate transport protein [K11103]
* rpoN (EbC_40380): RNA polymerase sigma-54 factor [K03092]
* EbC_33990: two-component system sensor kinase [K07711; EC 2.7.13.3]
* EbC_33970: Two-component system response regulator [K07715]
* cheR (EbC_25330): Chemotaxis protein methyltransferase [K00575; EC 2.1.1.80]
* EbC_04620: methyl-accepting chemotaxis protein [K03406]
* EbC_13800: Putative methyl-accepting chemotaxis receptor protein [K03406]
* EbC_13510: Methyl-accepting chemotaxis protein [K03406]
* EbC_21000: Methyl-accepting chemotaxis sensory transducer with Pas/Pac sensor [K03406]
* EbC_21960: Methyl-accepting chemotaxis sensory transducer [K03406]
* EbC_20190: Methyl-accepting chemotaxis protein [K03406]
* tar (EbC_32340): Methyl-accepting chemotaxis protein [K03406]
* EbC_37780: methyl-accepting chemotaxis protein I [K03406]
* EbC_pEb17200520: Methyl-accepting chemotaxis protein, fragment [K03406]
* EbC_pEb17200750: methyl-accepting chemotaxis transducer/sensory box protein [K03406]
* EbC_pEb17200920: Methyl-accepting chemotaxis sensory transducer [K03406]
* tsr (EbC_25350): Methyl-accepting chemotaxis protein I, tsr subunit [K05874]
* cheD (EbC_25360): Methyl-accepting chemotaxis protein [K05874]
* cheD (EbC_22510): Methyl-accepting chemotaxis protein [K05874]
* EbC_04790: Methyl-accepting chemotaxis protein [K05874]
* EbC_45290: Methyl-accepting chemotaxis protein [K05875]
* EbC_pEb17200840: Methyl-accepting chemotaxis protein [K05875]
* EbC_44400: Methyl-accepting chemotaxis protein [K05875]
* EbC_17630: Methyl-accepting chemotaxis sensory transducer [K05876]
* tar (EbC_26700): Methyl-accepting chemotaxis sensory transducer [K05876]
* tap (EbC_25340): Methyl-accepting chemotaxis protein IV, peptide sensor receptor [K05877]
* EbC_03660: Methyl-accepting chemotaxis sensory transducer [K03776]
* cheW (EbC_25370): Chemotaxis protein [K03408]
* cheA (EbC_25380): Chemotaxis protein [K03407; EC 2.7.13.3]
* cheY (EbC_25310): Chemotaxis regulator, flagellar motor switch components [K03413]
* cheB (EbC_25320): Chemotaxis response regulator protein-glutamate methylesterase [K03412; EC 3.1.1.61, 3.5.1.44]
* EbC_11920: chemotaxis signal transduction protein [K03415]
* gltL (EbC_12560): Glutamate-aspartate ABC transporter ATP-binding component [K10004; EC 7.4.2.1]
* gltK (EbC_12570): Glutamate/aspartate transport system permease [K10002]
* gltJ (EbC_12580): Glutamate/aspartate transport system permease [K10003]
* gltI (EbC_12590): Glutamate/aspartate periplasmic-binding protein [K10001]
* EbC_41710: Transcriptional regulator, Crp/Fnr family [K10914]
* caiD (EbC_23520): Enoyl-CoA hydratase/isomerase [K13816]
* cioA (EbC_12250): Ubiquinol oxidase subunit I, cyanide insensitive [K00425; EC 7.1.1.7]
* cydA (EbC_13030): Cytochrome D ubiquinol oxidase subunit I [K00425; EC 7.1.1.7]
* cioB (EbC_12240): Ubiquinol oxidase subunit II, cyanide insensitive [K00426; EC 7.1.1.7]
* cydB (EbC_13040): Cytochrome D ubiquinol oxidase subunit II [K00426; EC 7.1.1.7]
* tolC (EbC_38590): Outer membrane efflux protein [K12340]
* cpsH (EbC_29430): Exopolysaccharide biosynthesis protein (similar to amsH) [K01991]
* cpsI (EbC_29420): Protein-tyrosine-phosphatase (Exopolysaccharide biosynthesis protein, similar to amsI) [K25307; EC 3.1.3.48]
* cpsA (EbC_29410): Tyrosine kinase (Exopolysaccharide biosynthesis protein, similar to amsA) [K16692; EC 2.7.10.3]
* wecB (EbC_01980): UDP-N-acetylglucosamine 2-epimerase; EC=5.1.3.14 [K01791; EC 5.1.3.14]
* EbC_01990: UDP-N-acetyl-D-mannosamine dehydrogenase [K02472; EC 1.1.1.336]
* phzI (EbC_15720): Autoinducer synthase [K13061; EC 2.3.1.184]
* fecR (EbC_pEb17201350): Anti-FecI sigma factor [K07165]
* flgM (EbC_16340): Negative regulator of flagellin synthesis [K02398]
